Protein glycosylation in Crucibulum laeve

Class: Protein modification. Proteins placed by automatic annotation (unreviewed entries).

Member: UDP-N-acetylglucosamine--dolichyl-phosphate N-acetylglucosaminephosphotransferase (EC 2.7.8.15). Genes: BDQ12DRAFT_679769 (A0A5C3M7G9)
  a di-trans,poly-cis-dolichyl phosphate + UDP-N-acetyl-alpha-D-glucosamine = an N-acetyl-alpha-D-glucosaminyl-diphospho-di-trans,poly-cis-dolichol + UMP [RHEA:13289]
Member: alpha-1,6-mannosyl-glycoprotein 6-beta-N-acetylglucosaminyltransferase (EC 2.4.1.155). Genes: BDQ12DRAFT_678154 (A0A5C3M825)
  N(4)-{beta-D-GlcNAc-(1->2)-[beta-D-GlcNAc-(1->4)]-alpha-D-Man-(1->3)-[beta-D-GlcNAc-(1->2)-alpha-D-Man-(1->6)]-beta-D-Man-(1->4)-beta-D-GlcNAc-(1->4)-beta-D-GlcNAc}-L-asparaginyl-[protein] + UDP-N-acetyl-alpha-D-glucosamine = N(4)-{beta-D-GlcNAc-(1->2)-[beta-D-GlcNAc-(1->4)]-alpha-D-Man-(1->3)-[beta-D-GlcNAc-(1->2)-[beta-D-GlcNAc-(1->6)]-alpha-D-Man-(1->6)]-beta-D-Man-(1->4)-beta-D-GlcNAc-(1->4)-beta-D-GlcNAc}-L-asparaginyl-[protein] + UDP + H(+) [RHEA:16921]
Member: dolichyl-phosphate-mannose--protein mannosyltransferase (EC 2.4.1.109). Genes: BDQ12DRAFT_706388 (A0A5C3LTM0), BDQ12DRAFT_628687 (A0A5C3MF24)
  a di-trans,poly-cis-dolichyl beta-D-mannosyl phosphate + L-seryl-[protein] = 3-O-(alpha-D-mannosyl)-L-seryl-[protein] + a di-trans,poly-cis-dolichyl phosphate + H(+) [RHEA:17377]
  a di-trans,poly-cis-dolichyl beta-D-mannosyl phosphate + L-threonyl-[protein] = 3-O-(alpha-D-mannosyl)-L-threonyl-[protein] + a di-trans,poly-cis-dolichyl phosphate + H(+) [RHEA:53396]
Member: dolichyl-phosphate beta-D-mannosyltransferase (EC 2.4.1.83). Genes: BDQ12DRAFT_683114 (A0A5C3LZJ7)
  a di-trans,poly-cis-dolichyl phosphate + GDP-alpha-D-mannose = a di-trans,poly-cis-dolichyl beta-D-mannosyl phosphate + GDP [RHEA:21184]
Member: dolichyl-diphosphooligosaccharide--protein glycotransferase (EC 2.4.99.18). Genes: BDQ12DRAFT_690236 (A0A5C3LMK8)
  a di-trans,poly-cis-dolichyl diphosphooligosaccharide + L-asparaginyl-[protein] = N(4)-(oligosaccharide-(1->4)-N-acetyl-beta-D-glucosaminyl-(1->4)-N-acetyl-beta-D-glucosaminyl)-L-asparaginyl-[protein] + a di-trans,poly-cis-dolichyl diphosphate + H(+) [RHEA:22980]
Member: GDP-Man:Man2GlcNAc2-PP-dolichol alpha-1,6-mannosyltransferase (EC 2.4.1.257); GDP-Man:Man1GlcNAc2-PP-dolichol alpha-1,3-mannosyltransferase (EC 2.4.1.132). Genes: BDQ12DRAFT_707819 (A0A5C3LGT9)
  an alpha-D-Man-(1->3)-beta-D-Man-(1->4)-beta-D-GlcNAc-(1->4)-alpha-D-GlcNAc-diphospho-di-trans,poly-cis-dolichol + GDP-alpha-D-mannose = an alpha-D-Man-(1->3)-[alpha-D-Man-(1->6)]-beta-D-Man-(1->4)-beta-D-GlcNAc-(1->4)-alpha-D-GlcNAc-diphospho-di-trans,poly-cis-dolichol + GDP + H(+) [RHEA:29519]
  a beta-D-Man-(1->4)-beta-D-GlcNAc-(1->4)-alpha-D-GlcNAc-diphospho-di-trans,poly-cis-dolichol + GDP-alpha-D-mannose = an alpha-D-Man-(1->3)-beta-D-Man-(1->4)-beta-D-GlcNAc-(1->4)-alpha-D-GlcNAc-diphospho-di-trans,poly-cis-dolichol + GDP + H(+) [RHEA:29515]
Member: GDP-Man:Man3GlcNAc2-PP-dolichol alpha-1,2-mannosyltransferase (EC 2.4.1.131). Genes: BDQ12DRAFT_733722 (A0A5C3M586)
  an alpha-D-Man-(1->3)-[alpha-D-Man-(1->6)]-beta-D-Man-(1->4)-beta-D-GlcNAc-(1->4)-alpha-D-GlcNAc-diphospho-di-trans,poly-cis-dolichol + 2 GDP-alpha-D-mannose = an alpha-D-Man-(1->2)-alpha-D-Man-(1->2)-alpha-D-Man-(1->3)-[alpha-D-Man-(1->6)]-beta-D-Man-(1->4)-beta-D-GlcNAc-(1->4)-alpha-D-GlcNAc-diphospho-di-trans,poly-cis-dolichol + 2 GDP + 2 H(+) [RHEA:29523]
Member: dolichyl-P-Man:Man5GlcNAc2-PP-dolichol alpha-1,3-mannosyltransferase (EC 2.4.1.258). Genes: BDQ12DRAFT_677184 (A0A5C3MEF2)
  an alpha-D-Man-(1->2)-alpha-D-Man-(1->2)-alpha-D-Man-(1->3)-[alpha-D-Man-(1->6)]-beta-D-Man-(1->4)-beta-D-GlcNAc-(1->4)-alpha-D-GlcNAc-diphospho-di-trans,poly-cis-dolichol + a di-trans,poly-cis-dolichyl beta-D-mannosyl phosphate = an alpha-D-Man-(1->2)-alpha-D-Man-(1->2)-alpha-D-Man-(1->3)-[alpha-D-Man-(1->3)-alpha-D-Man-(1->6)]-beta-D-Man-(1->4)-beta-D-GlcNAc-(1->4)-alpha-D-GlcNAc-diphospho-di-trans,poly-cis-dolichol + a di-trans,poly-cis-dolichyl phosphate + H(+) [RHEA:29527]
Member: dolichyl-P-Man:Man7GlcNAc2-PP-dolichol alpha-1,6-mannosyltransferase (EC 2.4.1.260). Genes: BDQ12DRAFT_238345 (A0A5C3M6H5)
  an alpha-D-Man-(1->2)-alpha-D-Man-(1->2)-alpha-D-Man-(1->3)-[alpha-D-Man-(1->2)-alpha-D-Man-(1->3)-alpha-D-Man-(1->6)]-beta-D-Man-(1->4)-beta-D-GlcNAc-(1->4)-alpha-D-GlcNAc-diphospho-di-trans,poly-cis-dolichol + a di-trans,poly-cis-dolichyl beta-D-mannosyl phosphate = an alpha-D-Man-(1->2)-alpha-D-Man-(1->2)-alpha-D-Man-(1->3)-[alpha-D-Man-(1->2)-alpha-D-Man-(1->3)-[alpha-D-Man-(1->6)]-alpha-D-Man-(1->6)]-beta-D-Man-(1->4)-beta-D-GlcNAc-(1->4)-alpha-D-GlcNAc-diphospho-di-trans,poly-cis-dolichol + a di-trans,poly-cis-dolichyl phosphate + H(+) [RHEA:29535]
Member: dolichyl-P-Glc:Glc1Man9GlcNAc2-PP-dolichol alpha-1,3-glucosyltransferase (EC 2.4.1.265). Genes: BDQ12DRAFT_731637 (A0A5C3MFF1)
  an alpha-D-Glc-(1->3)-alpha-D-Man-(1->2)-alpha-D-Man-(1->2)-alpha-D-Man-(1->3)-[alpha-D-Man-(1->2)-alpha-D-Man-(1->3)-[alpha-D-Man-(1->2)-alpha-D-Man-(1->6)]-alpha-D-Man-(1->6)]-beta-D-Man-(1->4)-beta-D-GlcNAc-(1->4)-alpha-D-GlcNAc-diphospho-di-trans,poly-cis-dolichol + a di-trans,poly-cis-dolichyl beta-D-glucosyl phosphate = an alpha-D-Glc-(1->3)-alpha-D-Glc-(1->3)-alpha-D-Man-(1->2)-alpha-D-Man-(1->2)-alpha-D-Man-(1->3)-[alpha-D-Man-(1->2)-alpha-D-Man-(1->3)-[alpha-D-Man-(1->2)-alpha-D-Man-(1->6)]-alpha-D-Man-(1->6)]-beta-D-Man-(1->4)-beta-D-GlcNAc-(1->4)-alpha-D-GlcNAc-diphospho-di-trans,poly-cis-dolichol + a di-trans,poly-cis-dolichyl phosphate + H(+) [RHEA:31307]
Member: ditrans,polycis-polyprenyl diphosphate synthase [(2E,6E)-farnesyl diphosphate specific] (EC 2.5.1.87). Genes: BDQ12DRAFT_711007 (A0A5C3M8M2)
  n isopentenyl diphosphate + (2E,6E)-farnesyl diphosphate = a di-trans,poly-cis-polyprenyl diphosphate + n diphosphate [RHEA:53008]
Member: dolichyl-phosphate-mannose--protein mannosyltransferase (EC 2.4.1.109). Genes: BDQ12DRAFT_737788 (A0A5C3LSL4)
  a di-trans,poly-cis-dolichyl beta-D-mannosyl phosphate + L-threonyl-[protein] = 3-O-(alpha-D-mannosyl)-L-threonyl-[protein] + a di-trans,poly-cis-dolichyl phosphate + H(+) [RHEA:53396]
  a di-trans,poly-cis-dolichyl beta-D-mannosyl phosphate + L-seryl-[protein] = 3-O-(alpha-D-mannosyl)-L-seryl-[protein] + a di-trans,poly-cis-dolichyl phosphate + H(+) [RHEA:17377]
Other members. Genes: BDQ12DRAFT_738213 (A0A5C3LMS0), BDQ12DRAFT_612614 (A0A5C3LQL6), BDQ12DRAFT_684195 (A0A5C3LZ46), BDQ12DRAFT_603035 (A0A5C3M2Z7), BDQ12DRAFT_697443 (A0A5C3M7Z1), BDQ12DRAFT_676417 (A0A5C3MAX4), BDQ12DRAFT_703554 (A0A5C3MEB4), BDQ12DRAFT_622235 (A0A5C3MHA4), BDQ12DRAFT_622542 (A0A5C3MHY1), BDQ12DRAFT_677203 (A0A5C3MKZ8)
